Ubiquinone biosynthesis in Xanthobacter tagetidis

Class: Cofactor biosynthesis. Proteins placed by automatic annotation (unreviewed entries).

Member: 4-hydroxybenzoate polyprenyltransferase (EC 2.5.1.39). Genes: ubiA (D9R14_16080, A0A3L7A8A6)
  all-trans-octaprenyl diphosphate + 4-hydroxybenzoate = 4-hydroxy-3-(all-trans-octaprenyl)benzoate + diphosphate [RHEA:27782]
Member: 2-methoxy-6-polyprenyl-1,4-benzoquinol methylase (EC 2.1.1.201); demethylmenaquinone methyltransferase (EC 2.1.1.163). Genes: ubiE (D9R14_01205, A0A3L7APS0)
  a 2-methoxy-6-(all-trans-polyprenyl)benzene-1,4-diol + S-adenosyl-L-methionine = a 5-methoxy-2-methyl-3-(all-trans-polyprenyl)benzene-1,4-diol + S-adenosyl-L-homocysteine + H(+) [RHEA:28286]
  a 2-demethylmenaquinol + S-adenosyl-L-methionine = a menaquinol + S-adenosyl-L-homocysteine + H(+) [RHEA:42640]
Member: 3-demethylubiquinol 3-O-methyltransferase (EC 2.1.1.64); 2-polyprenyl-6-hydroxyphenol methylase (EC 2.1.1.222). Genes: ubiG (D9R14_02450, A0A3L7AQL4)
  a 3-demethylubiquinol + S-adenosyl-L-methionine = a ubiquinol + S-adenosyl-L-homocysteine + H(+) [RHEA:44380]
  a 3-(all-trans-polyprenyl)benzene-1,2-diol + S-adenosyl-L-methionine = a 2-methoxy-6-(all-trans-polyprenyl)phenol + S-adenosyl-L-homocysteine + H(+) [RHEA:31411]
Other members. Genes: D9R14_22390 (A0A3L6ZWS6), D9R14_14665 (A0A3L7A9D3), ubiB (D9R14_01210, A0A3L7AMG3)
